adenine and adenosine salvage II

Organism: Brassica rapa ssp. Pekinensis
Source: ChinesecabbageCyc enzyme list, placed on PMN pathways by enzyme name (computationally predicted pathway/genome database)

Identifier: PWY-6605
Synonyms: adenosine nucleosides salvage II
Pathway class: Adenine and Adenosine Salvage
Linked pathways: adenosine -> adenosine nucleotides degradation II
Evidence in the reference record: experimental

Summary (from the reference record of this pathway):
Adenosine nucleotides can be synthesized de novo. In that route AMP (AMP) is synthesized via inosine-5'-phosphate (IMP) and adenylo-succinate, which is converted to AMP by the action of adenylosuccinate lyase (see adenosine nucleotides de novo biosynthesis). Note that the free base adenine or the ribonucleoside adenosine are not produced via the de novo pathway. Many organisms can also recycle adenosine nucleotides by a combination of degradation and salvage pathways. The degradation pathways are responsible for the conversion of the nucleotides to the nucleoside (adenosine) and free base form (adenine), and further degradation to compounds that can be catabolized to basic building blocks (for example, see adenosine nucleotides degradation II). The pathway described here is found in both prokaryotic and eukaryotic organisms. In it the purine nucleoside is first hydrolyzed to ribose and an adenine base by nucleoside hydrolases. The bases are then converted to the mononucleotide form AMP by adenine-guanine phosphoribosyltransferase, which utilizes 5-phospho-α-D-ribose 1-diphosphate. The pathway has been described in both prokaryotes [PMID 4328693, 11027694] and green plants [PMID 861230, 12010467]. Other routes from adenosine to AMP are described in adenine and adenosine salvage I and adenine and adenosine salvage VI.

Reactions in order:
1. H2O + adenosine => D-ribofuranose + adenine (EC 3.2.2.7; ADENOSINE-NUCLEOSIDASE-RXN)
   enzyme: adenosine nucleosidase, encoded by BRAA10G021400.3.5C, BRAA02G007970.3.5C
2. adenine + 5-phospho-α-D-ribose 1-diphosphate => AMP + diphosphate (EC 2.4.2.7; ADENPRIBOSYLTRAN-RXN)
   enzyme: adenine phosphoribosyltransferase, encoded by BRAA03G051080.3.5C, BRAA09G038670.3.5C, BRAA10G027030.3.5C, BRAA07G026520.3.5C, BRAA07G044160.3.5C, BRAA02G003870.3.5C, BRAA08G025400.3.5C

Genes (9): BRAA10G021400.3.5C, BRAA02G007970.3.5C, BRAA03G051080.3.5C, BRAA09G038670.3.5C, BRAA10G027030.3.5C, BRAA07G026520.3.5C, BRAA07G044160.3.5C, BRAA02G003870.3.5C, BRAA08G025400.3.5C
